Pathway: beta-Lactam resistance - Citrobacter rodentium
KEGG pathway cro01501
Organism: Citrobacter rodentium (Prokaryotes > Bacteria > Enterobacteria > Citrobacter)
The steps and any description are KEGG's general ones. This genome's genes are matched to them by orthology.
Class: Human Diseases > Drug resistance: antimicrobial

The beta-lactam antibiotics are the most widely used group of antibiotics, which exert their effect by interfering with the structural crosslinking of peptidoglycans in bacterial cell walls. Over the past decades, a rapid increase in the number of beta-lactam-resistant clinical isolates is observed. Bacterial resistance to beta-lactam antibiotics can be achieved by any of the following strategies: producing inactivating enzymes called beta-lactamases, altering the beta-lactam targets of penicillin-binding proteins (PBPs), reducing transport of beta-lactams into the periplasmic space via changes in porins, and using the mechanisms for exclusion of beta-lactams by way of efflux pumps. Resistance may result from intrinsic properties of organisms, through gene mutations, and through plasmid- and transposon-specified genes.

Interactions and regulation (reference wiring, genes placed by orthology):
  ompF activates beta-Lactam antibiotics.
  beta-Lactam antibiotics inhibits mrcA, mrdA, ftsI/ROD_18611 [ftsI] and the complex of acrB + acrA + mchD group (mchD, tolC, mdtQ, cusC).
  beta-Lactam antibiotics indirectly activates ampG and mppA group (mppA, oppA, oppB, oppC, oppD, oppF).
  mppA group indirectly activates nagZ.
  ampG indirectly activates nagZ.
  ompC activates beta-Lactam antibiotics.
  ROD_12321 [penP] inhibits beta-Lactam antibiotics.

Genes:
  ompF (ROD_09981): outer membrane protein F [K09476]
  ompC (ROD_23481): outer membrane protein C [K09475]
  ampG (ROD_04881): peptidoglycan monomer (N-acetylglucosamine-1,6-anhydro-N-acetylmuramic acid-tetrapeptide) uptake protein (major facilitator superfamily protein) [K08218]
  nagZ (ROD_11691): Beta-hexosaminidase [K01207; EC 3.2.1.52]
  mppA (ROD_16751): periplasmic murein tripeptide binding protein [K15580]
  oppA (ROD_17651): oligopeptide ABC transporter, substrate-binding protein [K15580]
  oppB (ROD_17641): oligopeptide ABC transporter, permease protein [K15581]
  oppC (ROD_17631): oligopeptide ABC transporter, permease protein [K15582]
  oppD (ROD_17621): oligopeptide ABC transporter, ATP-binding protein [K15583]
  oppF (ROD_17611): oligopeptide ABC transporter, ATP-binding protein [K10823]
  ROD_12321: Beta-lactamase [K17836; EC 3.5.2.6]
  acrA (ROD_05181): acriflavin resistance protein A [K03585]
  acrB (ROD_05171): acriflavin resistance protein B [K18138]
  mdtQ (ROD_22611): multidrug resistance outer membrane protein [K18139]
  cusC (ROD_35101): cation efflux system protein [K18139]
  mchD (ROD_03721): putative microcin secretion protein [K12340]
  tolC (ROD_35821): outer membrane protein TolC [K12340]
  mrcA (ROD_44271): penicillin-binding protein 1A [K05366; EC 2.4.99.28, 3.4.16.4]
  mrdA (ROD_06531): penicillin-binding protein 2 [K05515; EC 3.4.16.4]
  ftsI (ROD_00901): peptidoglycan synthetase (penicillin-binding protein 3) [K03587; EC 3.4.16.4]
  ROD_18611: penicillin-binding protein [K03587; EC 3.4.16.4]

Related pathways:
  Peptidoglycan biosynthesis
